One subsystem of Psteckii (Penicillium-GEMs), a genome-scale metabolic model of Penicillium steckii: 3 reactions and 3 genes.
The model file names no subsystems; reactions are grouped by the subsystem or pathway that their identifiers have in BiGG, VMH, KEGG or MetaCyc, so a group may be only a fragment of its pathway.

1. no name ENZRXN-15169
   palmitoyl-CoA + H2O => palmitate + CoA + H+  (CCO-CYTOSOL)
   Genes: PENSP13T00000005246

2. no name ENZRXN-15272
   H2O + oleoyl-CoA => CoA + H+ + oleate  (CCO-CYTOSOL)
   Genes: PENSP13T00000005246

3. no name ENZRXN-20074
   L-phenylalanine => ammonium + trans-cinnamate  (CCO-CYTOSOL)
   Genes: PENSP13T00000003569 or PENSP13T00000006462

Subsystem: suberin monomers biosynthesis